Organism: Lapidilactobacillus concavus DSM 17758. Proteins placed by automatic annotation (unreviewed entries).

Member: tRNA uracil 4-sulfurtransferase (EC 2.8.1.4). Genes: thiI (FC15_GL000614, A0A0R1VS31)
  [ThiI sulfur-carrier protein]-S-sulfanyl-L-cysteine + a uridine in tRNA + 2 reduced [2Fe-2S]-[ferredoxin] + ATP + H(+) = [ThiI sulfur-carrier protein]-L-cysteine + a 4-thiouridine in tRNA + 2 oxidized [2Fe-2S]-[ferredoxin] + AMP + diphosphate [RHEA:24176]
  [ThiS sulfur-carrier protein]-C-terminal Gly-Gly-AMP + S-sulfanyl-L-cysteinyl-[cysteine desulfurase] + AH2 = [ThiS sulfur-carrier protein]-C-terminal-Gly-aminoethanethioate + L-cysteinyl-[cysteine desulfurase] + A + AMP + 2 H(+) [RHEA:43340]

Pathway: thiamine diphosphate biosynthesis (cofactor biosynthesis) in Lapidilactobacillus concavus DSM 17758.
